IMP biosynthesis via de novo pathway in Saccharothrix carnea

Class: Purine metabolism. Proteins placed by automatic annotation (unreviewed entries).

Sub-pathway: IMP from 5-formamido-1-(5-phospho-D-ribosyl)imidazole-4-carboxamide
Step 1 of 1: IMP cyclohydrolase (EC 3.5.4.10); phosphoribosylaminoimidazolecarboxamide formyltransferase (EC 2.1.2.3). Genes: purH (B0I31_106193, A0A2P8I8B5)
  IMP + H2O = 5-formamido-1-(5-phospho-D-ribosyl)imidazole-4-carboxamide [RHEA:18445]
  (6R)-10-formyltetrahydrofolate + 5-amino-1-(5-phospho-beta-D-ribosyl)imidazole-4-carboxamide = 5-formamido-1-(5-phospho-D-ribosyl)imidazole-4-carboxamide + (6S)-5,6,7,8-tetrahydrofolate [RHEA:22192]

Sub-pathway: N(1)-(5-phospho-D-ribosyl)glycinamide from 5-phospho-alpha-D-ribose 1-diphosphate
Step 1 of 2: amidophosphoribosyltransferase (EC 2.4.2.14). Genes: purF (B0I31_10526, A0A2P8I9B4)
  5-phospho-beta-D-ribosylamine + L-glutamate + diphosphate = 5-phospho-alpha-D-ribose 1-diphosphate + L-glutamine + H2O [RHEA:14905]
Step 2 of 2: phosphoribosylamine--glycine ligase (EC 6.3.4.13). Genes: purD (B0I31_10576, A0A2P8I9H0)
  5-phospho-beta-D-ribosylamine + glycine + ATP = N(1)-(5-phospho-beta-D-ribosyl)glycinamide + ADP + phosphate + H(+) [RHEA:17453]

Sub-pathway: N(2)-formyl-N(1)-(5-phospho-D-ribosyl)glycinamide from N(1)-(5-phospho-D-ribosyl)glycinamide (10-formyl THF route)
Step 1 of 1: phosphoribosylglycinamide formyltransferase 1 (EC 2.1.2.2). Genes: purN (B0I31_106194, A0A2P8I894)
  N(1)-(5-phospho-beta-D-ribosyl)glycinamide + (6R)-10-formyltetrahydrofolate = N(2)-formyl-N(1)-(5-phospho-beta-D-ribosyl)glycinamide + (6S)-5,6,7,8-tetrahydrofolate + H(+) [RHEA:15053]

Sub-pathway: 5-amino-1-(5-phospho-D-ribosyl)imidazole from N(2)-formyl-N(1)-(5-phospho-D-ribosyl)glycinamide
Step 1 of 2: phosphoribosylformylglycinamidine synthase (EC 6.3.5.3). Genes: purS (B0I31_10549, A0A2P8I9E4), purL (B0I31_10547, A0A2P8I9G2)
  N(2)-formyl-N(1)-(5-phospho-beta-D-ribosyl)glycinamide + L-glutamine + ATP + H2O = 2-formamido-N(1)-(5-O-phospho-beta-D-ribosyl)acetamidine + L-glutamate + ADP + phosphate + H(+) [RHEA:17129]
Step 1 of 2: phosphoribosylformylglycinamidine synthase (EC 6.3.5.3); glutaminase (EC 3.5.1.2). Genes: purQ (B0I31_10548, A0A2P8I9F4)
  N(2)-formyl-N(1)-(5-phospho-beta-D-ribosyl)glycinamide + L-glutamine + ATP + H2O = 2-formamido-N(1)-(5-O-phospho-beta-D-ribosyl)acetamidine + L-glutamate + ADP + phosphate + H(+) [RHEA:17129]
  L-glutamine + H2O = L-glutamate + NH4(+) [RHEA:15889]
Step 2 of 2: phosphoribosylformylglycinamidine cyclo-ligase (EC 6.3.3.1). Genes: purM (B0I31_10525, A0A2P8I9D0)
  2-formamido-N(1)-(5-O-phospho-beta-D-ribosyl)acetamidine + ATP = 5-amino-1-(5-phospho-beta-D-ribosyl)imidazole + ADP + phosphate + H(+) [RHEA:23032]

Sub-pathway: 5-amino-1-(5-phospho-D-ribosyl)imidazole-4-carboxylate from 5-amino-1-(5-phospho-D-ribosyl)imidazole (N5-CAIR route)
Step 1 of 2: 5-(carboxyamino)imidazole ribonucleotide synthase (EC 6.3.4.18). Genes: purK (B0I31_10639, A0A2P8I7T2)
  5-amino-1-(5-phospho-beta-D-ribosyl)imidazole + hydrogencarbonate + ATP = 5-carboxyamino-1-(5-phospho-D-ribosyl)imidazole + ADP + phosphate + 2 H(+) [RHEA:19317]
Step 2 of 2: 5-(carboxyamino)imidazole ribonucleotide mutase (EC 5.4.99.18). Genes: purE (B0I31_10638, A0A2P8I7R6)
  5-carboxyamino-1-(5-phospho-D-ribosyl)imidazole + H(+) = 5-amino-1-(5-phospho-D-ribosyl)imidazole-4-carboxylate [RHEA:13193]

Sub-pathway: 5-amino-1-(5-phospho-D-ribosyl)imidazole-4-carboxamide from 5-amino-1-(5-phospho-D-ribosyl)imidazole-4-carboxylate
Step 1 of 2: phosphoribosylaminoimidazolesuccinocarboxamide synthase (EC 6.3.2.6). Genes: purC (B0I31_10554, A0A2P8I9G9)
  5-amino-1-(5-phospho-D-ribosyl)imidazole-4-carboxylate + L-aspartate + ATP = (2S)-2-[5-amino-1-(5-phospho-beta-D-ribosyl)imidazole-4-carboxamido]succinate + ADP + phosphate + 2 H(+) [RHEA:22628]
Step 2 of 2: adenylosuccinate lyase (EC 4.3.2.2). Genes: B0I31_10559 (A0A2P8I9F3)
  (2S)-2-[5-amino-1-(5-phospho-beta-D-ribosyl)imidazole-4-carboxamido]succinate = 5-amino-1-(5-phospho-beta-D-ribosyl)imidazole-4-carboxamide + fumarate [RHEA:23920]
  N(6)-(1,2-dicarboxyethyl)-AMP = fumarate + AMP [RHEA:16853]

Sub-pathway: formate from 10-formyl-5,6,7,8-tetrahydrofolate
Step 1 of 1: formyltetrahydrofolate deformylase (EC 3.5.1.10). Genes: purU (B0I31_106477, A0A2P8I932)
  (6R)-10-formyltetrahydrofolate + H2O = (6S)-5,6,7,8-tetrahydrofolate + formate + H(+) [RHEA:19833]
